Organism: Mus musculus

Inferred computationally, by protein orthology, from the curated human pathway; names of forms and residue numbers follow that pathway's proteins.

Steps, following the curated links (steps without a link are placed after those that make their inputs):

Step 1: p-CBL:GRB2 binds p-FRS2:activated FGFR3
Reaction: Activated FGFR3:p-FRS2:p-PTPN11 [plasma membrane] + p-Y371-CBL:GRB2 [cytosol] -> Activated FGFR3:p-FRS2:p-PTPN11:p-CBL:GRB2 [plasma membrane]
Where:
  Activated FGFR3:p-FRS2:p-PTPN11 = complex of Activated FGFR3:p-FRS2, p-Y542,Y580-PTPN11 (Ptpn11)
  Activated FGFR3:p-FRS2 = complex of phospho-Frs2(1-508) {O4'-phospho-L-tyrosine at 436, O4'-phospho-L-tyrosine at 196, O4'-phospho-L-tyrosine at 306, O4'-phospho-L-tyrosine at 349, O4'-phospho-L-tyrosine at 392, O4'-phospho-L-tyrosine at 471}, Activated FGFR3
  Activated FGFR3 = any of Activated FGFR3b homodimer, Activated FGFR3c homodimer
  Activated FGFR3b homodimer = complex of HS, 2 p-6Y-FGFR3b (Fgfr3), 2 FGFR3b-binding FGFs
  HS = heparan sulfate
  p-6Y-FGFR3b (Fgfr3): with O4'-phospho-L-tyrosine at 579, O4'-phospho-L-tyrosine at 649, O4'-phospho-L-tyrosine at 650, O4'-phospho-L-tyrosine at 726, O4'-phospho-L-tyrosine at 762, O4'-phospho-L-tyrosine at 772
  FGFR3b-binding FGFs = any of FGF1, FGF8-1, Fgf9, FGF17-1, FGF18, FGF20
  Activated FGFR3c homodimer = complex of HS, 2 p-6Y-FGFR3c (Fgfr3), 2 FGFR3c-binding FGFs
  p-6Y-FGFR3c (Fgfr3): with O4'-phospho-L-tyrosine at 577, O4'-phospho-L-tyrosine at 647, O4'-phospho-L-tyrosine at 648, O4'-phospho-L-tyrosine at 724, O4'-phospho-L-tyrosine at 760, O4'-phospho-L-tyrosine at 770
  FGFR3c-binding FGFs = any of FGF1, FGF2(143-288) (Fgf2), FGF4, FGF5-1, FGF8-1, Fgf9, FGF16, FGF17-1, FGF18, FGF20, GalNAc-T178-FGF23(25-251)
  GalNAc-T178-FGF23(25-251): with O-(N-acetylamino)galactosyl-L-threonine at 178
  p-Y542,Y580-PTPN11 (Ptpn11): with O4'-phospho-L-tyrosine at 542, O4'-phospho-L-tyrosine at 580
  p-Y371-CBL:GRB2 = complex of GRB2-1, p-Y371-CBL (Cbl)
  p-Y371-CBL (Cbl): with O4'-phospho-L-tyrosine at 371
  Activated FGFR3:p-FRS2:p-PTPN11:p-CBL:GRB2 = complex of Activated FGFR3:p-FRS2:p-PTPN11, p-Y371-CBL:GRB2
Evidence (PubMed): 11997436
Follows, from another pathway: Activated FGFR3 phosphorylates PPTN11
Next: step 2

Step 2: CBL ubiquitinates FRS2 and FGFR3
Reaction: Activated FGFR3:p-FRS2:p-PTPN11:p-CBL:GRB2 [plasma membrane] + ubiquitin [cytosol] -> Ub-Activated FGFR3 complex:Ub-p-FRS2 [plasma membrane]
Catalysed by: Activated FGFR3:p-FRS2:p-PTPN11:p-CBL:GRB2 [plasma membrane], ubiquitin protein ligase activity (EC 2.3.2.-)
Where:
  ubiquitin = any of Ubiquitin (Uba52), Ubiquitin (Ubb 1), Ubiquitin (Pps27a) (Rps27a), Rps27a(77-152), Ubiquitin (Ubc 1), Ubiquitin (Ubc 2), Ubiquitin (Ubc 3), Ubiquitin related 1 (Ubc r1), Ubiquitin (Ubc 4), Ubiquitin (Ubc 5), Ubiquitin (Ubc 6), Ubiquitin (Ubc 7), Ubiquitin (Ubc 8)
  Ub-Activated FGFR3 complex:Ub-p-FRS2 = complex of Activated FGFR3:p-FRS2:p-PTPN11:p-CBL:GRB2, ubiquitin
Evidence (PubMed): 12815057, 11997436

Step 3: Activated ERK1/2 threonine-phosphorylates FGFR3-associated FRS2
Reaction: Activated FGFR3:FRS2 [plasma membrane] + 8 ATP [cytosol] -> Activated FGFR3:p-8T-FRS2 [plasma membrane] + 8 ADP [cytosol]
Catalysed by: p-ERK dimer [cytosol], MAP kinase activity (EC 2.7.11.24)
Where:
  Activated FGFR3:FRS2 = complex of Activated FGFR3, FRS2
  Activated FGFR3:p-8T-FRS2 = complex of Activated FGFR3, phospho-Frs2(2-508) {O-phospho-L-threonine at 132, O-phospho-L-threonine at 135, O-phospho-L-threonine at 138, O-phospho-L-threonine at 376, O-phospho-L-threonine at 452, O-phospho-L-threonine at 455, O-phospho-L-threonine at 458, O-phospho-L-threonine at 463}
  p-ERK dimer = any of p-T202, Y204 MAPK3 dimer, p-T185,Y187 MAPK1 dimer
  p-T202, Y204 MAPK3 dimer = complex of 2 p-T202,Y204-MAPK3 (Mapk3)
  p-T202,Y204-MAPK3 (Mapk3): with O-phospho-L-threonine at 202, O4'-phospho-L-tyrosine at 204
  p-T185,Y187 MAPK1 dimer = complex of 2 p-T185,Y187-MAPK1 (Mapk1)
  p-T185,Y187-MAPK1 (Mapk1): with O-phospho-L-threonine at 185, O4'-phospho-L-tyrosine at 187
Evidence (PubMed): 12419216, 12974390, 19652666, 18452557
Follows, from another pathway: p-T,Y MAPKs dimerize

Genes (sub-pathways included) (29): Braf, Cbl, Fgf1, Fgf16, Fgf17, Fgf18, Fgf2, Fgf20, Fgf23, Fgf4, Fgf5, Fgf8, Fgf9, Fgfr3, Frs2, Grb2, Mapk1, Mapk3, Mknk1, Ppp2ca, Ppp2cb, Ppp2r1a, Ptpn11, Rps27a, Spry2, Src, Uba52, Ubb, Ubc

These steps make up the pathway: Negative regulation of FGFR3 signaling
Reactome R-MMU-5654732

Part of: Signaling by FGFR3
Child pathways:
- Spry regulation of FGF signaling

Evidence (PubMed): 12815057, 11997436, 20940169, 18452557